L-phenylalanine biosynthesis in Siminovitchia fortis

Class: Amino-acid biosynthesis. Proteins placed by automatic annotation (unreviewed entries).

Sub-pathway: phenylpyruvate from prephenate
Step 1 of 1: prephenate dehydratase (EC 4.2.1.51). Genes: pheA (D4N35_012215, A0A443IP70)
  prephenate + H(+) = 3-phenylpyruvate + CO2 + H2O [RHEA:21648]
